CTP biosynthesis via de novo pathway in Paenibacillus taihuensis

Class: Pyrimidine metabolism. Proteins placed by automatic annotation (unreviewed entries).

Sub-pathway: UDP from UMP (UMPK route)
Step 1 of 1: UMP kinase (EC 2.7.4.22). Genes: pyrH (A8990_11986, A0A3D9RU28), pyrH (A8990_101243, A0A3D9SEY7)
  UMP + ATP = UDP + ADP [RHEA:24400]

Sub-pathway: CTP from UDP
Step 2 of 2: CTP synthase (glutamine hydrolyzing) (EC 6.3.4.2). Genes: A8990_11150 (A0A3D9S130)
  UTP + L-glutamine + ATP + H2O = CTP + L-glutamate + ADP + phosphate + 2 H(+) [RHEA:26426]
Step 2 of 2: CTP synthase (glutamine hydrolyzing) (EC 6.3.4.2). Genes: pyrG (A8990_15617, A0A3D9Q9L1)
  UTP + L-glutamine + ATP + H2O = CTP + L-glutamate + ADP + phosphate + 2 H(+) [RHEA:26426]
  L-glutamine + H2O = L-glutamate + NH4(+) [RHEA:15889]
  UTP + NH4(+) + ATP = CTP + ADP + phosphate + 2 H(+) [RHEA:16597]
